Organism: Solanum lycopersicum
Source: MapMan bin assignment (MapMan store resource 539)

Genes assigned to this bin (1):
- LOC101251334 (2-C-methyl-D-erythritol 4-phosphate cytidylyltransferase, chloroplastic)

MapMan bin: Secondary metabolism > terpenoids > methylerythritol phosphate (MEP) pathway > 4-diphosphocytidyl-2-C-methyl-D-erythritol synthase
Identifier: 9.1.2.4
Parent bin: Secondary metabolism > terpenoids > methylerythritol phosphate (MEP) pathway
